# Lysine degradation - Utexia brackfieldae
KEGG pathway ubr00310
Organism: Utexia brackfieldae (Prokaryotes > Bacteria > other Gammaproteobacteria > Utexia)
Projected from a reference pathway through KEGG orthologs, so not all of it need apply to this organism.
Only part of this genome's gene assignments is listed here.
Class: Metabolism > Amino acid metabolism

Reactions:
* Enzyme N6-(dihydrolipoyl)lysine => Enzyme N6-(lipoyl)lysine. Enzyme N6-(dihydrolipoyl)lysine + NAD+ <=> Enzyme N6-(lipoyl)lysine + NADH + H+ (R07618, EC 1.8.1.4). Catalysed by dihydrolipoyl dehydrogenase: lpdA (RHO15_08505).
